CDP-diacylglycerol biosynthesis in Pacificimonas flava

Class: Phospholipid metabolism. Proteins placed by automatic annotation (unreviewed entries).

Sub-pathway: CDP-diacylglycerol from sn-glycerol 3-phosphate
Step 3 of 3: phosphatidate cytidylyltransferase (EC 2.7.7.41). Genes: C725_0495 (M2SGR5)
  a 1,2-diacyl-sn-glycero-3-phosphate + CTP + H(+) = a CDP-1,2-diacyl-sn-glycerol + diphosphate [RHEA:16229]
